Isopentenyl diphosphate biosynthesis via DXP pathway in Mycobacterium szulgai

Class: Isoprenoid biosynthesis. Proteins placed by automatic annotation (unreviewed entries).

Sub-pathway: isopentenyl diphosphate from 1-deoxy-D-xylulose 5-phosphate
Step 2 of 6: 2-C-methyl-D-erythritol 4-phosphate cytidylyltransferase (EC 2.7.7.60). Genes: ispD (AWC27_23915, A0A1X2EXQ1)
  2-C-methyl-D-erythritol 4-phosphate + CTP + H(+) = 4-CDP-2-C-methyl-D-erythritol + diphosphate [RHEA:13429]
Step 3 of 6: 4-(cytidine 5'-diphospho)-2-C-methyl-D-erythritol kinase (EC 2.7.1.148). Genes: ispE (AWC27_05450, A0A1X2E7M2)
  4-CDP-2-C-methyl-D-erythritol + ATP = 4-CDP-2-C-methyl-D-erythritol 2-phosphate + ADP + H(+) [RHEA:18437]
Step 4 of 6: 2-C-methyl-D-erythritol 2,4-cyclodiphosphate synthase (EC 4.6.1.12). Genes: ispF (AWC27_23920, A0A1X2EXQ9)
  4-CDP-2-C-methyl-D-erythritol 2-phosphate = 2-C-methyl-D-erythritol 2,4-cyclic diphosphate + CMP [RHEA:23864]
Step 5 of 6: (E)-4-hydroxy-3-methylbut-2-enyl-diphosphate synthase (flavodoxin) (EC 1.17.7.3). Genes: ispG (AWC27_07325, A0A1X2E243), ispG (AWC27_18940, A0A1X2FBE8)
  (2E)-4-hydroxy-3-methylbut-2-enyl diphosphate + oxidized [flavodoxin] + H2O + 2 H(+) = 2-C-methyl-D-erythritol 2,4-cyclic diphosphate + reduced [flavodoxin] [RHEA:43604]
Step 6 of 6: 4-hydroxy-3-methylbut-2-enyl diphosphate reductase (EC 1.17.7.4). Genes: ispH (AWC27_07315, A0A1X2E216), ispH (AWC27_25650, A0A1X2EQE5)
  isopentenyl diphosphate + 2 oxidized [2Fe-2S]-[ferredoxin] + H2O = (2E)-4-hydroxy-3-methylbut-2-enyl diphosphate + 2 reduced [2Fe-2S]-[ferredoxin] + 2 H(+) [RHEA:24488]
  dimethylallyl diphosphate + 2 oxidized [2Fe-2S]-[ferredoxin] + H2O = (2E)-4-hydroxy-3-methylbut-2-enyl diphosphate + 2 reduced [2Fe-2S]-[ferredoxin] + 2 H(+) [RHEA:24825]
